MapMan bin: Protein modification > glycosylation > N-linked glycosylation > complex N-glycan maturation > class-I alpha-mannosidase I
Species: Zea mays
Database: MapMan bin assignment (MapMan store resource 537)
Identifier: 18.1.1.6.3
Parent bin: Protein modification > glycosylation > N-linked glycosylation > complex N-glycan maturation

Genes assigned to this bin (3):
- Zm00001d003736
- LOC100502479 (Mannosyl-oligosaccharide 12-alpha-mannosidase MNS1)
- LOC103642037 (mannosyl-oligosaccharide 1,2-alpha-mannosidase MNS1)
